Organism: Maridesulfovibrio salexigens DSM 2638. Proteins placed by automatic annotation (unreviewed entries).

Member: purine-nucleoside phosphorylase (EC 2.4.2.1). Genes: Desal_1601 (C6BSV9)
  a purine D-ribonucleoside + phosphate = a purine nucleobase + alpha-D-ribose 1-phosphate [RHEA:19805]
Other members. Genes: Desal_2846 (C6C027)

Pathway: purine nucleoside salvage (purine metabolism) in Maridesulfovibrio salexigens DSM 2638.
